Regulation of GBP-mediated host defense

Organism: Canis familiaris
Source: Reactome R-CFA-9968551; GO: negative regulation of defense response to bacterium (GO:1900425)

Inferred computationally, by protein orthology, from the curated human pathway; names of forms and residue numbers follow that pathway's proteins.

PMID: 32783936, 25211704, 25081641, 37797010, 21520077

Part of: GBP-mediated host defense

Steps (the source gives no order):

1. CASP1 cleaves GBP1
Equation: GBP1 => GBP1(1-192) + GBP1(193-592)
Location: cytosol
Catalysed by: Caspase-1 tetramer, cysteine-type endopeptidase activity (EC 3.4.22.-)
Where:
  Caspase-1 tetramer = complex of 2 CASP1(120-197):CASP1(317-404)
  CASP1(120-197):CASP1(317-404) = complex of CASP4(317-404), CASP4(120-297)
PMID: 32783936, 28272793

2. PIM1 phosphorylates GBP1
Equation: 2 ATP + S-farn-C589-GBP1 => 2 ADP + phospho-GBP1
Location: cytosol
Catalysed by: LOC119881670, protein serine/threonine kinase activity (EC 2.7.11.-)
Inhibitors (-): S-farn-GBP1:GTP
Where:
  S-farn-C589-GBP1: with S-farnesyl-L-cysteine at 589
  phospho-GBP1: with O-phospho-L-serine at 156, O-phospho-L-threonine at 590, S-farnesyl-L-cysteine at 589
  S-farn-GBP1:GTP = complex of GTP, S-farn-C589-GBP1
PMID: 25211704, 25081641, 37797010, 21520077

Participating genes (3): CASP4, GBP1, LOC119881670